Pathway: Glycosaminoglycan biosynthesis - keratan sulfate - Anguilla rostrata (American eel)
KEGG pathway arot00533
Organism: Anguilla rostrata (American eel) (Eukaryotes > Animals > Fishes > other Teleostei)
Genes are placed on KEGG's reference pathway by orthology. The organism may not use every step.
Class: Metabolism > Glycan biosynthesis and metabolism

[Genes]
135253403: glycoprotein 6-alpha-L-fucosyltransferase [K00717; EC 2.4.1.68]
b3gnt2a (135244159): N-acetyllactosaminide beta-1,3-N-acetylglucosaminyltransferase [K00741; EC 2.4.1.149]
b3gnt2b (135244383): N-acetyllactosaminide beta-1,3-N-acetylglucosaminyltransferase [K00741; EC 2.4.1.149]
135251578: N-acetyllactosaminide beta-1,3-N-acetylglucosaminyltransferase [K00741; EC 2.4.1.149]
si:dkey-175m17.6 (135263349): N-acetyllactosaminide beta-1,3-N-acetylglucosaminyltransferase [K00741; EC 2.4.1.149]
135261691: beta-galactoside alpha-2,3-sialyltransferase (sialyltransferase 4A) [K00780; EC 2.4.3.2, 2.4.3.4]
st3gal3a (135252512): N-acetyllactosaminide alpha-2,3-sialyltransferase (sialyltransferase 6) [K00781; EC 2.4.3.6]
st3gal3b (135256386): N-acetyllactosaminide alpha-2,3-sialyltransferase (sialyltransferase 6) [K00781; EC 2.4.3.6]
st3gal2 (135254885): beta-galactoside alpha-2,3-sialyltransferase (sialyltransferase 4B) [K03368; EC 2.4.3.2, 2.4.3.4]
135261130: beta-galactoside alpha-2,3-sialyltransferase (sialyltransferase 4B) [K03368; EC 2.4.3.2, 2.4.3.4]
chst2b (135253242): carbohydrate 6-sulfotransferase 2 [K04745; EC 2.8.2.-]
135256685: carbohydrate 6-sulfotransferase 2 [K04745; EC 2.8.2.-]
135255904: beta-1,4-galactosyltransferase 1 [K07966; EC 2.4.1.22, 2.4.1.90, 2.4.1.38, 2.4.1.-]
b4galt1l (135259462): beta-1,4-galactosyltransferase 1 [K07966; EC 2.4.1.22, 2.4.1.90, 2.4.1.38, 2.4.1.-]
b4galt2 (135258321): beta-1,4-galactosyltransferase 2 [K07967; EC 2.4.1.22, 2.4.1.90, 2.4.1.38, 2.4.1.-]
135234800: beta-1,4-galactosyltransferase 3 [K07968; EC 2.4.1.90, 2.4.1.38, 2.4.1.-]
b4galt3 (135237114): beta-1,4-galactosyltransferase 3 [K07968; EC 2.4.1.90, 2.4.1.38, 2.4.1.-]
si:dkey-199f5.8 (135237588): beta-1,4-galactosyltransferase 3 [K07968; EC 2.4.1.90, 2.4.1.38, 2.4.1.-]
b4galt4 (135262868): beta-1,4-galactosyltransferase 4 [K07969; EC 2.4.1.90, 2.4.1.275, 2.4.1.-]
b3gnt7l (135233850): beta-1,3-N-acetylglucosaminyltransferase 7 [K09664; EC 2.4.1.-]
135252211: beta-1,3-N-acetylglucosaminyltransferase 7 [K09664; EC 2.4.1.-]
135256835: beta-1,3-N-acetylglucosaminyltransferase 7 [K09664; EC 2.4.1.-]
chst6 (135242240): carbohydrate 6-sulfotransferase 6 [K09671; EC 2.8.2.-]
